AGORA2 Enterococcus faecalis ERR1203928: Starch and sucrose metabolism
Organism: Enterococcus faecalis ERR1203928
10 reactions and 10 genes.

reaction | equation | compartment | EC | gene rule | PMID
1,4-beta-D-Glucan glucohydrolase | cellobiose + H2O -> 2 D-glucose | cytosol | 3.2.1.21 | ERR1203928.contigs.RAST.CDS.1930 or ERR1203928.contigs.RAST.CDS.2272 or ERR1203928.contigs.RAST.CDS.1925 or ERR1203928.contigs.RAST.CDS.214 | -
beta-glucosidase (methyl-alpha-D-glucoside) | H2O + alpha-Methyl-D-glucoside <-> D-glucose + methanol | cytosol | 3.2.1.21 | ERR1203928.contigs.RAST.CDS.1925 or ERR1203928.contigs.RAST.CDS.2272 or ERR1203928.contigs.RAST.CDS.1930 or ERR1203928.contigs.RAST.CDS.214 | -
beta-glucosidase | H2O + beta-Methylglucoside <-> D-glucose + methanol | cytosol | 3.2.1.21 | ERR1203928.contigs.RAST.CDS.2272 or ERR1203928.contigs.RAST.CDS.1930 or ERR1203928.contigs.RAST.CDS.1925 or ERR1203928.contigs.RAST.CDS.214 | -
Maltose phosphorylase | Maltose + phosphate <-> beta D-Glucose 1-phosphate + D-glucose | cytosol | 2.4.1.8 | unknown gene and ERR1203928.contigs.RAST.CDS.823 | -
alpha,alpha-Trehalose:orthophosphate beta-D-glucosyltransferase | phosphate + Trehalose <-> beta D-Glucose 1-phosphate + D-glucose | cytosol | 2.4.1.64 | unknown gene and ERR1203928.contigs.RAST.CDS.823 | -
beta-fructofuranosidase | H2O + Sucrose 6-phosphate -> D-Fructose + D-Glucose 6-phosphate | cytosol | 3.2.1.26 | - | -
trehalose 6-phosphate:phosphate b-D-glucosyltransferase | phosphate + alpha,alpha-Trehalose 6-phosphate <-> D-Glucose 1-phosphate + D-Glucose 6-phosphate | cytosol | 2.4.1.216 | ERR1203928.contigs.RAST.CDS.478 | -
Alpha-Glucosidase | H2O + Maltose -> 2 D-glucose | cytosol | 3.2.1.20 | ERR1203928.contigs.RAST.CDS.2043 | -
maltose-6-phosphate hydrolase | H2O + Maltose 6-phosphate -> D-Glucose 6-phosphate + D-glucose | cytosol | 3.2.1.122 | - | -
maltose O-acetyltransferase | Acetyl-CoA + Maltose <-> Acetyl-maltose + CoA | cytosol | 2.3.1.79 | ERR1203928.contigs.RAST.CDS.344 or ERR1203928.contigs.RAST.CDS.709 or ERR1203928.contigs.RAST.CDS.33 | -

Genes: ERR1203928.contigs.RAST.CDS.1930, ERR1203928.contigs.RAST.CDS.2272, ERR1203928.contigs.RAST.CDS.1925, ERR1203928.contigs.RAST.CDS.214, ERR1203928.contigs.RAST.CDS.2043, ERR1203928.contigs.RAST.CDS.344, ERR1203928.contigs.RAST.CDS.709, ERR1203928.contigs.RAST.CDS.33, ERR1203928.contigs.RAST.CDS.823, ERR1203928.contigs.RAST.CDS.478